Organism: Fusarium acutatum. Proteins placed by automatic annotation (unreviewed entries).

Sub-pathway: sulfite from sulfate
Step 1 of 3: sulfate adenylyltransferase (EC 2.7.7.4); adenylyl-sulfate kinase (EC 2.7.1.25). Genes: MET3 (FACUT_3089, A0A8H4K1B2)
  sulfate + ATP + H(+) = adenosine 5'-phosphosulfate + diphosphate [RHEA:18133]
  adenosine 5'-phosphosulfate + ATP = 3'-phosphoadenylyl sulfate + ADP + H(+) [RHEA:24152]
Step 2 of 3: adenylyl-sulfate kinase (EC 2.7.1.25). Genes: FACUT_14033 (A0A8H4NHA9)
  adenosine 5'-phosphosulfate + ATP = 3'-phosphoadenylyl sulfate + ADP + H(+) [RHEA:24152]

Pathway: hydrogen sulfide biosynthesis (sulfur metabolism) in Fusarium acutatum.
